2683196.3 (emmamglass/ProbioticsAndWomensHealth): Vitamin B6 metabolism
Organism: Pigmentibacter ruber
7 reactions and 5 genes.
The model file names no subsystems; reactions are grouped by the subsystem or pathway that their identifiers have in BiGG, VMH, KEGG or MetaCyc, so a group may be only a fragment of its pathway.
The model names genes by KEGG entries, such as sbf:JCM31447_26520. These are probably homologs, not this organism's own genes.

1. Rxnbwi-11.D (rxn38691_c), EC 2.7.1.35
   Pyridoxal + ATP <-> Pyridoxal phosphate + ADP + H+  (cytosol)
   Genes: sbf:JCM31447_26520

2. 2.7.1.35 (Plastidal) (rxn38692_c), EC 2.7.1.-
   Pyridoxol + ATP <-> ADP + H+ + Pyridoxine phosphate  (cytosol)
   Genes: sbf:JCM31447_26520

3. 2.7.1.35 (Plastidal) (rxn38694_c)
   PM + ATP <-> Pyridoxamine phosphate + ADP + H+  (cytosol)
   Genes: sbf:JCM31447_26520

4. O-Phospho-4-hydroxy-L-threonine:2-oxoglutarate aminotransferase (rxn03445_c), EC 2.6.1.52
   4-(Phosphonooxy)-threonine + 2-Oxoglutarate <-> 2-Oxo-3-hydroxy-4-phosphobutanoate + L-Glutamate  (cytosol)
   Genes: sbf:JCM31447_27200

5. NAD-dependent threonine 4-phosphate dehydrogenase (rxn03951_c), EC 1.1.1.262
   NAD + 4-(Phosphonooxy)-threonine <-> 2-Amino-3-oxo-4-phosphonooxybutyrate + NADH + H+  (cytosol)
   Genes: rhj:HZY79_12550

6. rxn05116 (rxn05116_c)
   H+ + 2-Amino-3-oxo-4-phosphonooxybutyrate -> CO2 + 3-Amino-2-oxopropyl phosphate  (cytosol)
   Genes: rhj:HZY79_12550

7. pyridoxine 5'-phosphate synthase (rxn04070_c), EC 2.6.99.2
   3-Amino-2-oxopropyl phosphate + 1-deoxy-D-xylulose5-phosphate -> Pyridoxine phosphate + 2 H2O + Phosphate + H+  (cytosol)
   Genes: sbf:JCM31447_14660 or dsf:UWK_02766